Ethylene biosynthesis from methionine

Organism: Gossypium raimondii
Source: Plant Reactome R-GRA-1119334; GO: ethylene biosynthetic process (GO:0009693)

Inferred computationally, by protein orthology, from the curated rice pathway; names of forms and residue numbers follow that pathway's proteins.

Parent pathway: Ethylene biosynthesis and signaling

Steps in order:

Step 1: Methionine adenosyltransferase
Equation: L-Met + ATP + H2O => AdoMet + Pi + PPi
Compartment: cytosol
Catalysed by: Homologues of S-adenosylmethionine synthetase (LOC_OS05G04510.1), methionine adenosyltransferase activity (EC 2.5.1.6)
Where:
  L-Met = L-methionine zwitterion
  AdoMet = S-adenosyl-L-methionine zwitterion
  Homologues of S-adenosylmethionine synthetase (LOC_OS05G04510.1) = any of LOC105764021, LOC105791487, LOC105802918, LOC105795115
Follows, from another pathway: 5-methyltetrahydropteroyltriglutamate--homocysteine S-methyltransferase (in S-adenosyl-L-methionine cycle)
Next: step 2

Step 2: 1-aminocyclopropane-1-carboxylate synthase
Equation: AdoMet => 5'-methylthioadenosine + 1-aminocyclopropane-1-carboxylate
Compartment: cytosol
Catalysed by: aminocyclopropane carboxylate synthetase, 1-aminocyclopropane-1-carboxylate synthase activity (EC 4.4.1.14)
Where:
  5'-methylthioadenosine = 5'-S-methyl-5'-thioadenosine
  1-aminocyclopropane-1-carboxylate = 1-aminocyclopropanecarboxylic acid
  aminocyclopropane carboxylate synthetase = any of Homologues of aminocyclopropane carboxylate synthase (LOC_OS04G48850.1), Homologues of aminocyclopropane carboxylase synthase (LOC_OS01G09700.1), Homologues of aminocyclopropane carboxylase synthase (LOC_OS03G51740.1)
  Homologues of aminocyclopropane carboxylate synthase (LOC_OS04G48850.1) = any of LOC105802741, LOC105763853
  Homologues of aminocyclopropane carboxylase synthase (LOC_OS01G09700.1) = any of LOC105766030, LOC105791126
  Homologues of aminocyclopropane carboxylase synthase (LOC_OS03G51740.1) = any of LOC105802246, LOC105804075, LOC105789777, LOC105767610, B456_002G136900, LOC105767540, LOC105777048
Next: step 3
Leads on, in another pathway, to: Methylthioadenosine nucleosidase (in Methionine salvage pathway)

Step 3: 1-aminocyclopropane-1-carboxylate oxidase
Equation: 1-aminocyclopropane-1-carboxylate + AscH- + O2 => CO2 + H2O + L-dehydro-ascorbate + ethylene + HCN
Compartment: cytosol
Catalysed by: Homologues of 1-aminocyclopropane-1-carboxylate oxidase protein (LOC_OS09G27820.1), 1-aminocyclopropane-1-carboxylate oxidase activity (EC 1.14.17.4)
Where:
  AscH- = L-ascorbate
  ethylene = ethene
  HCN = hydrogen cyanide
  Homologues of 1-aminocyclopropane-1-carboxylate oxidase protein (LOC_OS09G27820.1) = any of LOC105769639, LOC105789924, LOC105773340, LOC105803453, LOC105789967, LOC105802573, B456_010G185000, LOC105790536

Members (23): B456_002G136900, B456_010G185000, LOC105763853, LOC105764021, LOC105766030, LOC105767540, LOC105767610, LOC105769639, LOC105773340, LOC105777048, LOC105789777, LOC105789924, LOC105789967, LOC105790536, LOC105791126, LOC105791487, LOC105795115, LOC105802246, LOC105802573, LOC105802741, LOC105802918, LOC105803453, LOC105804075